# Amino acid metabolism > degradation > gamma-aminobutyrate (GABA)

Organism: Triticum dicoccoides
Source: MapMan bin assignment (PLAZA 5.0)

Amino acid metabolism > degradation > gamma-aminobutyrate (GABA) > gamma-aminobutyric acid pyruvate transaminase (7):
LOC119311273, LOC119330264, LOC119338317, LOC119356197, LOC119365356, TRIDC7AG052190, TRIDC7BG040470

Amino acid metabolism > degradation > gamma-aminobutyrate (GABA) > succinate formation (2):
- TRIDC6BG027460
- TRIDC6AG021760

Amino acid metabolism > degradation > gamma-aminobutyrate (GABA) > gamma-hydroxybutyrate formation (4):
- LOC119276133 (glyoxylate/succinic semialdehyde reductase 2, chloroplastic-like)
- LOC119268240 (glyoxylate/succinic semialdehyde reductase 2, chloroplastic-like)
- TRIDC6AG020500
- LOC119316268 (glyoxylate/succinic semialdehyde reductase 1-like)

Identifier: 4.2.2
Parent bin: Amino acid metabolism > degradation
Child terms with annotated genes: Amino acid metabolism > degradation > gamma-aminobutyrate (GABA) > gamma-aminobutyric acid pyruvate transaminase (7); Amino acid metabolism > degradation > gamma-aminobutyrate (GABA) > succinate formation (2); Amino acid metabolism > degradation > gamma-aminobutyrate (GABA) > gamma-hydroxybutyrate formation (4)
